Prescottella equi E22

Carbohydrate-active enzymes of this genome, by CAZy family (locus or protein name [GenBank protein]).
Taxonomy ID: 43767
Lineage: cellular organisms; Bacteria; Bacillati; Actinomycetota; Actinomycetes; Mycobacteriales; Nocardiaceae; Prescottella
Glycoside Hydrolases (GH) in 32 proteins; GlycosylTransferases (GT) in 35 proteins; Carbohydrate Esterases (CE) in 7 proteins; Carbohydrate-Binding Modules (CBM) in 3 proteins

GH1 (2): ACQ86I_10940 [XVA04065.1]; ACQ86I_07925 [XVA03601.1]
GH3 (2): ACQ86I_18240 [XVA01331.1]; ACQ86I_02555 [XVA02751.1]
GH5 (3): ACQ86I_04210 [XVA03018.1]; ACQ86I_21185 [XVA04495.1]; ACQ86I_02690 [XVA02772.1]
GH13 (3): ACQ86I_12700 [XVA00443.1]; ACQ86I_11295 (TreY) [XVA04124.1]; ACQ86I_06430 [XVA03368.1]
GH15 (2): ACQ86I_12380 [XVA00389.1]; ACQ86I_00495 (OtsB) [XVA02421.1]
GH19 (1): ACQ86I_09065 [XVA03769.1]
GH43 (1): ACQ86I_04025 [XVA02984.1]
GH57 (1): ACQ86I_13515 [XVA04415.1]
GH63 (1): ACQ86I_21220 (GgH) [XVA01817.1]
GH65 (2): ACQ86I_09540 [XVA03839.1]; ACQ86I_08500 [XVA03681.1]
GH76 (1): ACQ86I_17540 [XVA01211.1]
GH183 (2): ACQ86I_21360 [XVA01841.1]; ACQ86I_12865 [XVA00469.1]
GHnc (8): ACQ86I_02095 [XVA02678.1]; ACQ86I_03800 [XVA02947.1]; ACQ86I_16575 [XVA01044.1]; ACQ86I_04720 [XVA03093.1]; ACQ86I_03395 [XVA02886.1]; ACQ86I_13970 [XVA00636.1]; ACQ86I_03390 [XVA02885.1]; ACQ86I_03690 [XVA04305.1]
GHnc+CBM50 (1): ACQ86I_07560 [XVA03545.1]
GT1 (1): ACQ86I_07390 [XVA03520.1]
GT2 (12): ACQ86I_22430 [XVA02019.1]; ACQ86I_02035 [XVA02669.1]; ACQ86I_18025 (fragment) [XVA01297.1]; ACQ86I_11570 [XVA04168.1]; ACQ86I_14500 [XVA00711.1]; ACQ86I_23040 [XVA02115.1]; ACQ86I_01175 [XVA02533.1]; ACQ86I_20680 [XVA01731.1]; ACQ86I_22720 [XVA02064.1]; ACQ86I_15725 (MftF) [XVA00907.1]; ACQ86I_22705 [XVA02062.1]; ACQ86I_18015 [XVA01295.1]
GT4 (5): ACQ86I_07990 [XVA03605.1]; ACQ86I_10570 [XVA04003.1]; ACQ86I_10990 [XVA04074.1]; ACQ86I_04680 (GlgA) [XVA03086.1]; ACQ86I_18300 [XVA01340.1]
GT20 (1): ACQ86I_01020 [XVA02509.1]
GT26 (1): ACQ86I_18030 [XVA01298.1]
GT28 (1): ACQ86I_11490 (MurG) [XVA04390.1]
GT39 (1): ACQ86I_03345 [XVA02879.1]
GT51 (3): ACQ86I_21030 [XVA01790.1]; ACQ86I_21130 [XVA01804.1]; ACQ86I_21105 [XVA01799.1]
GT53 (1): ACQ86I_22495 [XVA02032.1]
GT85 (1): ACQ86I_22590 [XVA02043.1]
GT87 (3): ACQ86I_04395 [XVA03047.1]; ACQ86I_17215 [XVA01156.1]; ACQ86I_11620 [XVA04176.1]
GT89 (1): ACQ86I_22445 (ZomB) [XVA02022.1]
GT119 (2): ACQ86I_23260 (FtsW) [XVA04511.1]; ACQ86I_02815 [XVA02791.1]
GTnc (2): ACQ86I_10975 [XVA04072.1]; ACQ86I_08485 [XVA03679.1]
CE1 (4): ACQ86I_08015 [XVA03609.1]; ACQ86I_22455 [XVA02024.1]; ACQ86I_22450 [XVA02023.1]; ACQ86I_01780 [XVA04289.1]
CE14 (3): ACQ86I_04425 (MshB) [XVA04310.1]; ACQ86I_16600 [XVA01048.1]; ACQ86I_03820 (McA) [XVA02950.1]
CBM48+GH13 (2): ACQ86I_11305 (TreZ) [XVA04126.1]; ACQ86I_11290 (GlgX) [XVA04123.1]